Organism: Brachybacterium avium. Proteins placed by automatic annotation (unreviewed entries).

Sub-pathway: 1,4-dihydroxy-2-naphthoate from chorismate
Step 4 of 7: o-succinylbenzoate synthase (EC 4.2.1.113). Genes: menC (CFK39_04475, A0A220UB00)
  (1R,6R)-6-hydroxy-2-succinyl-cyclohexa-2,4-diene-1-carboxylate = 2-succinylbenzoate + H2O [RHEA:10196]
Step 6 of 7: 1,4-dihydroxy-2-naphthoyl-CoA synthase (EC 4.1.3.36). Genes: menB (CFK39_04485, A0A220UAS5)
  2-succinylbenzoyl-CoA + H(+) = 1,4-dihydroxy-2-naphthoyl-CoA + H2O [RHEA:26562]

Pathway: 1,4-dihydroxy-2-naphthoate biosynthesis (quinol/quinone metabolism) in Brachybacterium avium.
